Propanoate metabolism in unclassified Clostridiales 5 (metagenomic species pangenome msp_0912)
Subsystem of Gut microbiome atlas model msp_0912, a genome-scale metabolic model of unclassified Clostridiales 5 (metagenomic species pangenome msp_0912). It holds 5 reactions.
The model file names no subsystems; reactions are grouped by the subsystem or pathway that their identifiers have in BiGG, VMH, KEGG or MetaCyc, so a group may be only a fragment of its pathway.

- Methylisocitrate -> Pyruvate + Succinate in the cytosol. (2S,3R)-3-Hydroxybutane-1,2,3-tricarboxylate pyruvate-lyase (EC 4.1.3.30), no gene assigned.
- Glycerone-phosphate -> Phosphate + H+ + 2-Oxopropanal in the cytosol. Glycerone-phosphate phospho-lyase (EC 4.2.3.3), no gene assigned.
- CoA + 2-Oxobutyrate -> Formate + Propionyl-CoA in the cytosol. Acetyl-CoA:formate C-acetyltransferase (EC 2.3.1.54), no gene assigned.
- Phosphate + H+ + Propionyl-CoA <-> CoA + Propionyl phosphate in the cytosol. acetyl-CoA:phosphate acetyltransferase (EC 2.3.1.8), no gene assigned.
- ADP + Propionyl phosphate -> ATP + H+ + Propionate in the cytosol. ATP:acetate phosphotransferase (EC 2.7.2.1, 2.7.2.15), no gene assigned.